External stimuli response > pathogen > pattern-triggered immunity (PTI) network > nematode elicitor response
Lactuca sativa, MapMan bin assignment (PLAZA 5.0)

Identifier: 26.9.1.3
Parent bin: External stimuli response > pathogen > pattern-triggered immunity (PTI) network
Child terms with annotated genes: External stimuli response > pathogen > pattern-triggered immunity (PTI) network > nematode elicitor response > receptor protein kinase (NILR) (2)

External stimuli response > pathogen > pattern-triggered immunity (PTI) network > nematode elicitor response > receptor protein kinase (NILR) (2):
- Lsat_1_v5_gn_4_109800
- Lsat_1_v5_gn_1_13380
